Galactose Degradation/Leloir Pathway (SMP0434735)

Organism: Escherichia coli (strain SMS-3-5 / SECEC)
Category: Metabolite Pathway / Metabolic
Propagated by homology from SMP0000903

Summary
The degradation of galactose, also known as Leloir pathway, requires 3 main enzymes once Beta-D-galactose has been converted to galactose through an Aldose-1-epimerase. These are: galactokinase , galactose-1-phosphate uridylyltransferase and UDP-glucose 4-epimerase. Beta-D-galactose can be uptaken from the environment through a galactose proton symporter. It can also be produced by lactose degradation involving a lactose permease to uptake lactose from the environment and a beta-galactosidase to turn lactose into Beta-D-galactose. Galactose is degraded through the following process: Beta-D-galactose is introduced into the cytoplasm through a galactose proton symporter, or it can be synthesized from an alpha lactose that is introduced into the cytoplasm through a lactose permease. Alpha lactose interacts with water through a beta-galactosidase resulting in a beta-D-glucose and beta-D-galactose. Beta-D-galactose is isomerized into D-galactose. D-Galactose undergoes phosphorylation through a galactokinase, hence producing galactose 1 phosphate. On the other side of the pathway, a gluose-1-phosphate (product of the interaction of alpha-D-glucose 6-phosphate with a phosphoglucomutase resulting in a alpha-D-glucose-1-phosphate, an isomer of Glucose 1-phosphate, or an isomer of Beta-D-glucose 1-phosphate) interacts with UTP and a hydrogen ion in order to produce a uridine diphosphate glucose. This is followed by the interaction of galactose-1-phosphate with an established amount of uridine diphosphate glucose through a galactose-1-phosphate uridylyltransferase, which in turn output a glucose-1-phosphate and a uridine diphosphate galactose. The glucose -1-phosphate is transformed into a uridine diphosphate glucose through UTP--glucose-1-phosphate uridylyltransferase. The product, uridine diphosphate glucose, can undergo a reversible reaction in which it can be turned into uridine diphosphategalactose through an UDP-glucose 4-epimerase, and so the cycle can keep going as long as more lactose or galactose is imported into the cell.

Proteins
Transporter; Beta-glucuronidase; Phosphoglucomutase; UTP--glucose-1-phosphate uridylyltransferase; dTDP-glucose 4,6-dehydratase; Phosphocarrier protein HPr

Genes in the diagram
rafB, EcSMS35_0047, EcSMS35_3724, tolB, uidA, pgmB, pgm, galF, EcSMS35_1795, rfbB2, ptsH, nagE, crr

Compounds and other labels in the diagram
Adenosine diphosphate; Adenosine triphosphate; D-Galactose; Galactose 1-phosphate; Gluconeogenesis; Glucose 1-phosphate; Glucose 6-phosphate; Hydrogen Ion; L-Malic acid; Protein; Pyrophosphate; Raffinose; Uridine diphosphategalactose; Uridine diphosphate glucose; Uridine triphosphate; Water; α-D-Glucose; α-D-glucose-1-phosphate; α-Lactose; β-D-Galactose; β-D-Glucose; β-D-glucose 1-phosphate; β-D-Glucose 6-phosphate

Reactions among these elements
1. β-D-glucose 1-phosphate + Uridine triphosphate + Hydrogen Ion => Uridine diphosphate glucose + Pyrophosphate; catalyst: UTP--glucose-1-phosphate uridylyltransferase
2. α-D-Glucose <=> β-D-Glucose
3. β-D-glucose 1-phosphate => α-D-glucose-1-phosphate
4. α-D-glucose-1-phosphate + Uridine triphosphate + Hydrogen Ion => Pyrophosphate + Uridine diphosphate glucose; catalyst: UTP--glucose-1-phosphate uridylyltransferase
5. α-D-glucose-1-phosphate <=> Glucose 1-phosphate
6. Glucose 1-phosphate => Glucose 6-phosphate; catalyst: phosphoglucomutase
7. Glucose 6-phosphate <=> α-D-glucose-1-phosphate; catalyst: phosphoglucomutase
8. Glucose 1-phosphate + Uridine triphosphate => Uridine diphosphate glucose + Pyrophosphate; catalyst: UTP--glucose-1-phosphate uridylyltransferase
9. β-D-glucose 1-phosphate <=> Glucose 1-phosphate
10. β-D-Glucose 6-phosphate => Glucose 6-phosphate
11. β-D-Glucose 6-phosphate <=> Glucose 1-phosphate; catalyst: phosphoglucomutase